Siroheme biosynthesis in Halorientalis regularis

Class: Porphyrin-containing compound metabolism. Proteins placed by automatic annotation (unreviewed entries).

Sub-pathway: sirohydrochlorin from precorrin-2
Step 1 of 1: precorrin-2 dehydrogenase (EC 1.3.1.76). Genes: SAMN05216218_107209 (A0A1G7MDF4)
  precorrin-2 + NAD(+) = sirohydrochlorin + NADH + 2 H(+) [RHEA:15613]
